Organism: Dryoscopus gambensis. Proteins placed by automatic annotation (unreviewed entries).

Sub-pathway: dUMP from dCTP (dUTP route)
Step 2 of 2: dUTP diphosphatase (EC 3.6.1.23). Genes: Dut (DRYGAM_R12585, A0A851DZN2)
  dUTP + H2O = dUMP + diphosphate + H(+) [RHEA:10248]

Pathway: dUMP biosynthesis (pyrimidine metabolism) in Dryoscopus gambensis.
